Cell cycle organisation > cytokinesis > endoplasmic reticulum (ER) reorganisation
Marchantia polymorpha, MapMan bin assignment (PLAZA 5.0)

Identifier: 13.4.5
Parent bin: Cell cycle organisation > cytokinesis
Child terms with annotated genes: Cell cycle organisation > cytokinesis > endoplasmic reticulum (ER) reorganisation > ER-associated protein (Reticulon) (2); Cell cycle organisation > cytokinesis > endoplasmic reticulum (ER) reorganisation > ER tubulae formation factor (RHD3/RL) (1); Cell cycle organisation > cytokinesis > endoplasmic reticulum (ER) reorganisation > regulatory E3 ubiquitin protein ligase (LUNAPARK) (1); Cell cycle organisation > cytokinesis > endoplasmic reticulum (ER) reorganisation > ER body formation factor (NAIP) (1)

Cell cycle organisation > cytokinesis > endoplasmic reticulum (ER) reorganisation > ER-associated protein (Reticulon) (2):
Mapoly0035s0106, Mapoly0001s0030

Cell cycle organisation > cytokinesis > endoplasmic reticulum (ER) reorganisation > ER tubulae formation factor (RHD3/RL) (1):
Mapoly0153s0041

Cell cycle organisation > cytokinesis > endoplasmic reticulum (ER) reorganisation > regulatory E3 ubiquitin protein ligase (LUNAPARK) (1):
Mapoly0023s0021

Cell cycle organisation > cytokinesis > endoplasmic reticulum (ER) reorganisation > ER body formation factor (NAIP) (1):
Mapoly0179s0016
